Citrate cycle (TCA cycle) - Acinetobacter lactucae
KEGG pathway alc00020
Organism: Acinetobacter lactucae (Prokaryotes > Bacteria > other Gammaproteobacteria > Acinetobacter)
Projected from a reference pathway through KEGG orthologs, so not all of it need apply to this organism.
Class: Metabolism > Carbohydrate metabolism

The citrate cycle (TCA cycle, Krebs cycle) is an important aerobic pathway for the final steps of the oxidation of carbohydrates and fatty acids. The cycle starts with acetyl-CoA, the activated form of acetate, derived from glycolysis and pyruvate oxidation for carbohydrates and from beta oxidation of fatty acids. The two-carbon acetyl group in acetyl-CoA is transferred to the four-carbon compound of oxaloacetate to form the six-carbon compound of citrate. In a series of reactions two carbons in citrate are oxidized to CO2 and the reaction pathway supplies NADH for use in the oxidative phosphorylation and other metabolic processes. The pathway also supplies important precursor metabolites including 2-oxoglutarate. At the end of the cycle the remaining four-carbon part is transformed back to oxaloacetate. According to the genome sequence data, many organisms seem to lack genes for the full cycle, but contain genes for specific segments.

## Citrate cycle (TCA cycle, Krebs cycle) (module M00009, complete in this genome)
1. Acetyl-CoA + Oxaloacetate <=> Citrate. Citrate + CoA <=> Acetyl-CoA + H2O + Oxaloacetate (R00351, EC 2.3.3.1, 2.3.3.5). Catalysed by citrate synthase: OTEC02_03925; 2-methylcitrate synthase: OTEC02_18385.
2. Citrate <=> Isocitrate. Citrate <=> cis-Aconitate + H2O (R01325, EC 4.2.1.3). Catalysed by aconitate hydratase A / 2-methylisocitrate dehydratase: OTEC02_16000. Then: Isocitrate <=> cis-Aconitate + H2O (R01900, EC 4.2.1.3). Catalysed by aconitate hydratase A / 2-methylisocitrate dehydratase: OTEC02_16000. Alternatively: Citrate <=> Isocitrate (R01324, EC 4.2.1.3). Catalysed by aconitate hydratase A / 2-methylisocitrate dehydratase: OTEC02_16000.
3. Isocitrate => 2-Oxoglutarate. Isocitrate + NADP+ <=> Oxalosuccinate + NADPH + H+ (R01899, EC 1.1.1.42). Catalysed by isocitrate dehydrogenase: OTEC02_04985, OTEC02_04995. Then: Oxalosuccinate <=> 2-Oxoglutarate + CO2 (R00268, EC 1.1.1.42). Catalysed by isocitrate dehydrogenase: OTEC02_04985, OTEC02_04995. Alternatively: Isocitrate + NADP+ <=> 2-Oxoglutarate + CO2 + NADPH + H+ (R00267, EC 1.1.1.42). Catalysed by isocitrate dehydrogenase: OTEC02_04985, OTEC02_04995.
4. 2-Oxoglutarate + Enzyme N6-(lipoyl)lysine => [Dihydrolipoyllysine-residue succinyltransferase] S-succinyldihydrolipoyllysine. 2-Oxoglutarate + Thiamin diphosphate <=> 3-Carboxy-1-hydroxypropyl-ThPP + CO2 (R00621, EC 1.2.4.2). Catalysed by 2-oxoglutarate dehydrogenase E1 component: OTEC02_03965. Then: 3-Carboxy-1-hydroxypropyl-ThPP + Enzyme N6-(lipoyl)lysine <=> [Dihydrolipoyllysine-residue succinyltransferase] S-succinyldihydrolipoyllysine + Thiamin diphosphate (R03316, EC 1.2.4.2). Catalysed by 2-oxoglutarate dehydrogenase E1 component: OTEC02_03965. Alternatively: 2-Oxoglutarate + Enzyme N6-(lipoyl)lysine <=> [Dihydrolipoyllysine-residue succinyltransferase] S-succinyldihydrolipoyllysine + CO2 (R01700, EC 1.2.4.2). Catalysed by 2-oxoglutarate dehydrogenase E1 component: OTEC02_03965.
5. [Dihydrolipoyllysine-residue succinyltransferase] S-succinyldihydrolipoyllysine <=> Succinyl-CoA + Enzyme N6-(dihydrolipoyl)lysine. Succinyl-CoA + Enzyme N6-(dihydrolipoyl)lysine <=> CoA + [Dihydrolipoyllysine-residue succinyltransferase] S-succinyldihydrolipoyllysine (R02570, EC 2.3.1.61). Catalysed by 2-oxoglutarate dehydrogenase E2 component (dihydrolipoamide succinyltransferase): OTEC02_03970.
6. Enzyme N6-(dihydrolipoyl)lysine <=> Enzyme N6-(lipoyl)lysine. Enzyme N6-(dihydrolipoyl)lysine + NAD+ <=> Enzyme N6-(lipoyl)lysine + NADH + H+ (R07618, EC 1.8.1.4). Catalysed by dihydrolipoyl dehydrogenase: OTEC02_02635, OTEC02_03975, OTEC02_09760.
7. Succinyl-CoA <=> Succinate. ATP + Succinate + CoA <=> ADP + Orthophosphate + Succinyl-CoA (R00405, EC 6.2.1.5). Catalysed by succinyl-CoA synthetase alpha subunit: OTEC02_03985; succinyl-CoA synthetase beta subunit: OTEC02_03980. Alternatively: Succinyl-CoA + Acetate <=> Acetyl-CoA + Succinate (R10343, EC 2.8.3.18). Catalysed by succinyl-CoA:acetate CoA-transferase: OTEC02_01315.
8. Succinate <=> Fumarate. Quinone + Succinate <=> Hydroquinone + Fumarate (R02164, EC 1.3.5.1). Catalysed by succinate dehydrogenase flavoprotein subunit: OTEC02_03945; succinate dehydrogenase iron-sulfur subunit: sdhB (OTEC02_03950); succinate dehydrogenase cytochrome b subunit: OTEC02_03935; succinate dehydrogenase membrane anchor subunit: OTEC02_03940.
9. Fumarate <=> (S)-Malate. (S)-Malate <=> Fumarate + H2O (R01082, EC 4.2.1.2). Catalysed by fumarate hydratase, class I: OTEC02_16345; fumarate hydratase, class II: OTEC02_07485.
10. (S)-Malate => Oxaloacetate. (S)-Malate + NAD+ <=> Oxaloacetate + NADH + H+ (R00342, EC 1.1.1.37). Catalysed by malate dehydrogenase: OTEC02_02395. Alternatively: (S)-Malate + Quinone <=> Oxaloacetate + Hydroquinone (R00361, EC 1.1.5.4). Catalysed by malate dehydrogenase (quinone): OTEC02_14255.

## Pyruvate oxidation, pyruvate => acetyl-CoA (module M00307, complete in this genome)
1. Pyruvate + Thiamin diphosphate => 2-(alpha-Hydroxyethyl)thiamine diphosphate. Pyruvate + Thiamin diphosphate <=> 2-(alpha-Hydroxyethyl)thiamine diphosphate + CO2 (R00014, EC 1.2.4.1). Catalysed by pyruvate dehydrogenase E1 component: OTEC02_00785.
2. 2-(alpha-Hydroxyethyl)thiamine diphosphate + Enzyme N6-(lipoyl)lysine <=> [Dihydrolipoyllysine-residue acetyltransferase] S-acetyldihydrolipoyllysine + Thiamin diphosphate (R03270, EC 1.2.4.1). Catalysed by pyruvate dehydrogenase E1 component: OTEC02_00785.
3. [Dihydrolipoyllysine-residue acetyltransferase] S-acetyldihydrolipoyllysine <=> Acetyl-CoA + Enzyme N6-(dihydrolipoyl)lysine. Acetyl-CoA + Enzyme N6-(dihydrolipoyl)lysine <=> CoA + [Dihydrolipoyllysine-residue acetyltransferase] S-acetyldihydrolipoyllysine (R02569, EC 2.3.1.12). Catalysed by pyruvate dehydrogenase E2 component (dihydrolipoyllysine-residue acetyltransferase): OTEC02_00790, OTEC02_09765.
* Alternative to steps 1-3: Pyruvate => Acetyl-CoA. Pyruvate + CoA + NAD+ <=> Acetyl-CoA + CO2 + NADH + H+ (R00209, EC 1.2.1.104). Catalysed by pyruvate dehydrogenase E1 component: OTEC02_00785; dihydrolipoyl dehydrogenase: OTEC02_02635, OTEC02_03975, OTEC02_09760; pyruvate dehydrogenase E2 component (dihydrolipoyllysine-residue acetyltransferase): OTEC02_00790, OTEC02_09765.
4. Enzyme N6-(dihydrolipoyl)lysine <=> Enzyme N6-(lipoyl)lysine. Reaction R07618 (OTEC02_02635, OTEC02_03975, OTEC02_09760), as in step 6 of module M00009.

## Further reactions
* Oxaloacetate => Phosphoenolpyruvate. GTP + Oxaloacetate <=> GDP + Phosphoenolpyruvate + CO2 (R00431, EC 4.1.1.32). Catalysed by phosphoenolpyruvate carboxykinase (GTP): OTEC02_04175.
* Oxaloacetate => Phosphoenolpyruvate. ITP + Oxaloacetate <=> IDP + Phosphoenolpyruvate + CO2 (R00726, EC 4.1.1.32). Catalysed by phosphoenolpyruvate carboxykinase (GTP): OTEC02_04175.

## Modules complete in this genome
* Citrate cycle, first carbon oxidation, oxaloacetate => 2-oxoglutarate (M00010)
* Citrate cycle, second carbon oxidation, 2-oxoglutarate => oxaloacetate (M00011)
* Gluconeogenesis, oxaloacetate => fructose-6P (M00003)
* Citrate cycle (TCA cycle, Krebs cycle) (M00009)
* Pyruvate oxidation, pyruvate => acetyl-CoA (M00307)
* Methylcitrate cycle (M00982)
